Tryptophan metabolism - Rhodopseudomonas sp. BAL398
KEGG pathway rhol00380
Organism: Rhodopseudomonas sp. BAL398 (Prokaryotes > Bacteria > Alphaproteobacteria > Rhodopseudomonas)
The steps and any description are KEGG's general ones. This genome's genes are matched to them by orthology.
Only part of this genome's gene assignments is listed here.
Class: Metabolism > Amino acid metabolism

## Reactions
- 3-Hydroxyanthranilate => Cinnavalininate. 2 3-Hydroxyanthranilate + 4 Oxygen <=> Cinnavalininate + 2 Superoxide + 2 Hydrogen peroxide + 2 H+ (R02670, EC 1.11.1.21). Catalysed by catalase-peroxidase: katG (RBJ75_18695).
- Indolepyruvate => Indole-3-acetaldehyde. Indolepyruvate <=> Indole-3-acetaldehyde + CO2 (R01974, EC 4.1.1.74). Catalysed by indolepyruvate decarboxylase: ipdC (RBJ75_07400).
- (Indol-3-yl)acetamide => Indole-3-acetate. (Indol-3-yl)acetamide + H2O <=> Indole-3-acetate + Ammonia (R03096, EC 3.5.1.4). Catalysed by amidase: RBJ75_00705, RBJ75_00710, RBJ75_01495, RBJ75_16795.
- 3-Indoleacetonitrile => Indole-3-acetate. 3-Indoleacetonitrile + 2 H2O <=> Indole-3-acetate + Ammonia (R03093, EC 3.5.5.1). Catalysed by nitrilase: RBJ75_19015.
- 3-Indoleacetonitrile => (Indol-3-yl)acetamide. (Indol-3-yl)acetamide <=> 3-Indoleacetonitrile + H2O (R04020, EC 4.2.1.84). Catalysed by nitrile hydratase subunit alpha: nthA (RBJ75_05550); nitrile hydratase subunit beta: nthB (RBJ75_05555).
- 2-Oxoadipate => Glutaryl-CoA. 2-Oxoadipate + CoA + NAD+ <=> Glutaryl-CoA + CO2 + NADH + H+ (R01933, EC 1.2.1.-). Catalysed by dihydrolipoyl dehydrogenase: lpdA (RBJ75_06095), lpdA (RBJ75_19770); 2-oxoglutarate dehydrogenase E2 component (dihydrolipoamide succinyltransferase): odhB (RBJ75_19740).
- Acetoacetyl-CoA => Acetyl-CoA. 2 Acetyl-CoA <=> CoA + Acetoacetyl-CoA (R00238, EC 2.3.1.9). Catalysed by acetyl-CoA C-acetyltransferase: RBJ75_03380.
